Glycerophospholipid metabolism in unclassified Sutterella (metagenomic species pangenome msp_0741)
Subsystem of Gut microbiome atlas model msp_0741, a genome-scale metabolic model of unclassified Sutterella (metagenomic species pangenome msp_0741). It holds 8 reactions.
The model file names no subsystems; reactions are grouped by the subsystem or pathway that their identifiers have in BiGG, VMH, KEGG or MetaCyc, so a group may be only a fragment of its pathway.

1. sn-Glycero-3-phosphocholine glycerophosphohydrolase, EC 3.1.4.2, 3.1.4.46
   H2O + Glycerophosphocholine → Glycerol-3-phosphate + Choline  (cytosol)

2. sn-Glycerol-3-phosphate:(acceptor) 2-oxidoreductase, EC 1.1.99.5
   FAD + Glycerol-3-phosphate ⇌ Glycerone-phosphate + FADH2  (cytosol)

3. CDPdiacylglycerol:sn-glycerol-3-phosphate 3-phosphatidyltransferase, EC 2.7.8.5
   Glycerol-3-phosphate + CDP-diacylglycerol → CMP + Phosphatidylglycerophosphate  (cytosol)

4. sn-Glycero-3-phosphoethanolamine glycerophosphohydrolase, EC 3.1.4.2, 3.1.4.46
   H2O + Glycerophosphoethanolamine → Glycerol-3-phosphate + Aminoethanol  (cytosol)

5. CTP:phosphatidate cytidyltransferase, EC 2.7.7.41
   CTP + 1,2-diacyl-sn-glycerol 3-phosphate ⇌ PPi + CDP-diacylglycerol  (cytosol)

6. rxn06081, EC 2.7.8.-
   CDP-diacylglycerol + Phosphatidylglycerol → CMP + Cardiolipin  (cytosol)

7. cardiolipin synthase, EC 2.7.8.-
   2 Phosphatidylglycerol ⇌ Glycerol + Cardiolipin  (cytosol)

8. Phsophatidyl-L-serine carboxy-lyase, EC 4.1.1.65
   H+ + ps_BS → CO2 + Phosphatidylethanolamine  (cytosol)